A KEGG organism pathway
Organism: Pseudomonas vesperimontis (Prokaryotes > Bacteria > other Gammaproteobacteria > Pseudomonas)
The steps and any description are KEGG's general ones. This genome's genes are matched to them by orthology.
Only part of this genome's gene assignments is listed here.

Reactions:
- 4-Hydroxy-3-polyprenylbenzoate => 2-Polyprenylphenol. 2-Polyprenylphenol + CO2 <=> 4-Hydroxy-3-polyprenylbenzoate (R04985, EC 4.1.1.98). Catalysed by flavin prenyltransferase: ubiX (WOB24_03115).
- 2-Polyprenyl-6-hydroxyphenol => 2-Polyprenyl-6-methoxyphenol. 2-Polyprenyl-6-hydroxyphenol + S-Adenosyl-L-methionine <=> 2-Polyprenyl-6-methoxyphenol + S-Adenosyl-L-homocysteine (R08769, EC 2.1.1.222). Catalysed by 2-polyprenyl-6-hydroxyphenyl methylase / 3-demethylubiquinone-9 3-methyltransferase: ubiG (WOB24_11960).
- 3-Demethylubiquinol => Ubiquinol. S-Adenosyl-L-methionine + 3-Demethylubiquinol <=> S-Adenosyl-L-homocysteine + Ubiquinol (R12657, EC 2.1.1.64). Catalysed by 2-polyprenyl-6-hydroxyphenyl methylase / 3-demethylubiquinone-9 3-methyltransferase: ubiG.
- Phylloquinone => Phylloquinol. Phylloquinone + NADH + H+ <=> Phylloquinol + NAD+ (R03816, EC 1.6.5.2). Catalysed by NAD(P)H dehydrogenase (quinone): wrbA (WOB24_07540).
- Menaquinone => Menaquinol. Menaquinone + H+ + NADH <=> Menaquinol + NAD+ (R02964, EC 1.6.5.2). Catalysed by NAD(P)H dehydrogenase (quinone): wrbA.
- 4-Hydroxybenzoyl-CoA => 4-Hydroxybenzoate. 4-Hydroxybenzoyl-CoA + H2O <=> 4-Hydroxybenzoate + CoA (R01301, EC 3.1.2.23). Catalysed by 4-hydroxybenzoyl-CoA thioesterase: ybgC (WOB24_07660).

Name of this pathway: Ubiquinone and other terpenoid-quinone biosynthesis - Pseudomonas vesperimontis
KEGG pathway pvq00130
Class: Metabolism > Metabolism of cofactors and vitamins
